Organism: Mariprofundus erugo. Proteins placed by automatic annotation (unreviewed entries).

Other members. Genes: acpP (FEF65_01780, A0A5R9GST0)

Pathway: KDO(2)-lipid A biosynthesis (glycolipid biosynthesis) in Mariprofundus erugo.
